A KEGG organism pathway
Organism: Podospora pseudocomata (Eukaryotes > Fungi > Ascomycetes > Sordariomycetes)
Genes are placed on KEGG's reference pathway by orthology. The organism may not use every step.

Reactions:
2-Aminoethylphosphonate => CMP-2-aminoethylphosphonate. CTP + 2-Aminoethylphosphonate <=> Diphosphate + CMP-2-aminoethylphosphonate (R04247, EC 2.7.7.14). Catalysed by ethanolamine-phosphate cytidylyltransferase: MUQ1 (87907804).
CMP-2-aminoethylphosphonate => Diacylglyceryl-2-aminoethylphosphonate. CMP-2-aminoethylphosphonate + 1,2-Diacyl-sn-glycerol <=> CMP + Diacylglyceryl-2-aminoethylphosphonate (R04920, EC 2.7.8.1). Catalysed by ethanolaminephosphotransferase: QC762_102100 (87904502), EPT1 (87906374).
N-Trimethyl-2-aminoethylphosphonate => CMP-N-trimethyl-2-aminoethylphosphonate. CTP + N-Trimethyl-2-aminoethylphosphonate <=> Diphosphate + CMP-N-trimethyl-2-aminoethylphosphonate (R02590, EC 2.7.7.15). Catalysed by choline-phosphate cytidylyltransferase: PCT1 (87909628).

Name of this pathway: Phosphonate and phosphinate metabolism - Podospora pseudocomata
KEGG pathway ppsd00440
Class: Metabolism > Metabolism of other amino acids
